Organism: Ananas comosus
Source: MapMan bin assignment (PLAZA 5.0)

Genes assigned to this bin (1):
- LOC109715495 (cytochrome c biogenesis protein CCS1, chloroplastic)

MapMan bin: Photosynthesis > photophosphorylation > cytochrome b6/f complex > assembly > CCS cytochrome f/c6 maturation system (system II) > assembly factor (Ccs1/CcsB)
Identifier: 1.1.2.9.2.2
Parent bin: Photosynthesis > photophosphorylation > cytochrome b6/f complex > assembly > CCS cytochrome f/c6 maturation system (system II)
